# miR-320-3p (seed AAAGCUG)

Organism: Mus musculus
Source: TargetScanHuman 8.0
Method: default predictions from seed matches in 3' UTRs; a lower score predicts stronger repression; sites lie in this species' sequence aligned to the human 3' UTR, and genes are matched by the human symbol

Members: mmu-miR-320-3p AAAAGCUGGGUUGAGAGGGCGA

Cumulative weighted context++ score -0.4 or lower (15):
- Acap2 (ArfGAP with coiled-coil, ankyrin repeat and PH domains 2)
- Dhx15 (DEAH-box helicase 15)
- Tfrc (transferrin receptor)
- Arpp19 (cAMP-regulated phosphoprotein 19)
- Pbx3 (pre B cell leukemia homeobox 3)
- Gabrp (gamma-aminobutyric acid type A receptor subunit pi)
- Ap3m1 (adaptor-related protein complex 3, mu 1 subunit)
- Slc25a35 (solute carrier family 25, member 35)
- RP11-160N1.10
- Btg2 (BTG anti-proliferation factor 2)
- Ywhah (tyrosine 3-monooxygenase/tryptophan 5-monooxygenase activation protein, eta polypeptide)
- Dpy30 (dpy-30, histone methyltransferase complex regulatory subunit)
- Kcns3 (potassium voltage-gated channel, delayed-rectifier, subfamily S, member 3)
- Serbp1 (serpine1 mRNA binding protein 1)
- Triap1 (TP53 regulated inhibitor of apoptosis 1)

Score from -0.4 to -0.2 (110):
KLLN, Vps37b, Dazap1, Cldn23, Tpd52l2, Klhdc9, Pcdha3, Pcdhac2, Lhfpl3, Dbn1, COMMD3-BMI1, Kcnip4, Pcdha11, Ctbs, Rac1, Igf2bp3, Fzd3, AC012123.1, Cdh20, Hoxa10, Pcdha12, Pcdha1, Banp, Azin1, Rasa1,
Tmem108, Foxq1, Pcdhac1, Msi2, Pcdha2, Entpd4, Arhgap44, Pcdha10, Lage3, RPA3-AS1, Eef1akmt2, Cybrd1, Tsc22d4, Rassf2, Plppr1, Spopl, Tusc3, Cops2, AC140061.12, AC112693.2, Nxt2, Tent4b, Cnksr2, Tasor, Sec63,
Mxi1, Vim, Cpd, Srp19, Klhl36, Nap1l5, Fbxo28, Nck1, Morc4, Armcx2, Arhgap29, Gnai1, Pcdha5, Pcdha9, Cdk13, Ppcs, Kdm7a, Mllt3, Bmi1, Tbx4, Pdpk1, Rmdn3, Plk3, Pfkfb3, Pcdha7,
KIAA0087, Zic3, Tmem255a, Sptssa, Lmo3, Brcc3, Ywhaz, Klf5, Gdap1, Pcdha8, Zbtb37, Slc25a51, Desi2, Qsox2, Sdhc, Lrig2, Evx2, Onecut2, Smarcd2, Pan3, Fgd4, Pcdha4, Stk4, Rad18, Hectd2,
Pcdha6, RP11-122A3.2, Sfta3, Mtdh, Agfg1, Mapk1, KIAA0825, Rai2, Icmt, Pole4

Score weaker than -0.2, or not scored (449):
Purb, Rbbp5, Ank, Gpr107, Abhd13, Hnrnpa3, Lrrc4, Zc3h7b, Zfp652, Ptprb, Sesn3, Fam199x, Kmt5b, Nsl1, Dcp1a, Epn2, Dnajc16, Papolg, Paip2b, Zdhhc21, N4bp1, Tmem106b, Adam10, Gata6, Hspa4,
Myrf, Rad9a, Cenpf, Nufip2, Ppargc1b, Dag1, Zfp280c, Wrnip1, Cnbp, Pde4d, Herpud1, Tbx2, Calm3, Apbb2, Chsy3, Nono, Ascc1, Hnrnpc, Smap2, BOD1L1, Rab27a, Tpd52, Kcna6, Mitf, Prkg1,
Blcap, Cald1, Dab2, Atf7ip2, Plcg1, KIAA0247, Mrps25, Cnot7, Tmem64, Ern1, Gjd2, Cbl, B3galnt2, Wars2, Slc7a14, Dnaja2, Eif4a3, Zfp281, Zbtb7a, Atrx, Dcbld2, Sfmbt1, Arid5b, Enah, Crk,
KIAA0368, S1pr1, Serping1, Fbxl3, Adgrf5, Mmp16, Chst7, Son, Celsr3, Nek9, Vkorc1l1, Gxylt1, Tomm70a, Zfp516, Pak1, Zfp664, Rapgefl1, Tax1bp1, Pard6g, FTL, Retreg1, Onecut3, Enpep, Hic2, Exo1,
Dlg3, Akt3, Gspt1, Rgs9bp, Slc25a12, Capn7, Nrp1, Srpx2, Pdcd4, Runx1, KIAA2022, Tfap2b, Unkl, Cnot4, Gabpb2, Dpysl3, Bahd1, Npas2, Hs6st1, Tmem151b, Cyrib, Msantd4, Nfia, Ckap5, Mier3,
Pmpcb, Ppp1r16b, Bambi, Ube2z, Sorcs1, Bean1, Ereg, Klf13, Cemip2, Fam117b, Nr4a2, Necap2, Gbx2, Mier1, Slc6a6, Zbed4, Runx1t1, Arl8b, Rab18, Ermap, Slc72a1, Slc10a3, Lrrc34, Emilin2, Epor,
Spice1, Tpm3, Trabd2b, Supt16, Dnajc3, Eya4, Tnks, Syngr2, Elovl6, Stk24, Cacng2, Cnnm2, Twf1, Ildr2, Tnks2, Mcts1, Cdh2, Acvr1c, Tiparp, Smc2, Rgs5, Tmem218, Dner, Leprotl1, Ipo5,
Zc3h15, Flrt3, Kcnc3, Ca12, Yod1, Klf7, Fosl2, Hivep2, Relt, Helz, Ppp2r2c, Nln, Las1l, Hey1, St8sia4, Clasp1, Rassf8, Adgrl1, Plxnc1, Usp46, ZNF292, Papola, Tanc2, Tnik, Parp8,
Rhobtb3, Hoxb4, Mob3c, Mmp19, Pdcl, Ppil2, Ing5, Hycc2, Ipo7, Usp15, Caln1, Smarcc1, Gmeb1, Wac, Phf1, Rpl15, Skp1, Chga, Rnf20, Dhdds, Gns, Pdk3, Zfp207, Rrp8, Smarce1,
Dcaf12, Srek1ip1, Myo10, C19orf26, Pbx1, Jakmip3, C12orf29, Zc3h12c, Srsf7, Mfsd6, Hs6st3, Asxl2, Caprin1, Tsc1, Kdm5a, Slc36a4, H3f3b, Mex3b, Prrt2, Abhd14b, AL590483.1, Tfdp2, Fancf, Ankfy1, Bckdk,
Ankrd13a, Stim2, Fhip2a, Sh2b3, Trpm3, Fzd8, Pcsk7, Wls, Zswim6, Kdsr, Dennd5b, Fxr1, Mex3a, Eif2b1, Tial1, Fam204a, Acvr2b, Csrnp3, Dele1, Lrrfip1, Nsd1, Acss1, Ppp1cb, Mn1, Epc1,
Fbxo42, Pcdh19, Tgfbr1, Grin2a, Pdha1, Pik3r1, Taok1, Hapln1, Nabp1, Dcun1d3, Tmcc1, Satb2, Kctd9, Dhx30, Smurf2, Klhl15, Meis2, Dtna, Hsph1, Naa20, Gpr88, Ets2, Glis3, Slc38a1, Mindy2,
Tlk2, Tgfbr2, Sox4, Dok6, Arhgef39, Pdzd8, Sobp, Kat6b, Ube4a, Crebrf, Mat2a, Ell2, E2f1, Bmpr1a, Trim41, Cdk6, Naa40, Ggcx, Eif5a2, KIAA1958, Rtkn2, Bcas3, Bcap29, Mme, Plxdc2,
Esrrg, Smtnl2, Lrp6, Ntmt1, Zfp91, Lrrc40, Cyth1, Rap2b, Negr1, Hipk2, Atp2b2, Kcnd3, Nckap1, Tbx18, Shisa7, Ppp1r3b, Pten, Ywhaq, Emc7, Rit1, Smim15, Gpr155, Pakap, Alg9, Rprd2,
Spcs2, Ppp1r3f, Stk35, Aif1l, Sema3a, Sec22a, Tfcp2, Pds5a, Mbnl3, Chek1, Ppp1r11, Otud7b, Pard6b, Stag2, Sdk1, Klhdc10, Fmnl3, Retsat, Adcyap1, Smg7, Lims1, Zmiz1, Ago3, Pcdh1, Rc3h1,
Pak5, Mblac2, Rfx1, Dhx40, Usp20, Mpv17l, Mtf2, Rap2c, Slitrk3, Dmd, Dlg2, Xpo1, Ccnd2, Cacna1c, Bmp2k, Hif1an, Phf8, Bicdl2, Pcgf3, Rbms3, Mfn1, Senp5, C21orf91, Atg14, Atp11a,
Strip2, Gid4, Ak4, Wdtc1, Kat7, Cep41, Mob1b, Phc1, Il1rapl1, Rnf34, Ino80d, C15orf61, Atpaf1, Fam135b, Eea1, Usp37, Prkab2, GDF5OS, Wdr1, Tsc22d3, Chic1, Pfkm, Mapk8ip3, Mtmr12, Rsf1,
D630045J12Rik, Mindy3, Sh2d4b, Prps1, Cfl2, Rap1a, Crkl, Cpeb1, Tbc1d15, Dcc, Ncdn, Sntb2, Pcsk1, Dlk1, Dnaaf2, Rnf24, C17orf85, Dr1, Cacna1e, Erbb4, Ankrd52, Tmem245, C1orf95, Ulk1
